TRNA-queuosine biosynthesis in Lusitaniella coriacea LEGE 07157

Class: tRNA modification. Proteins placed by automatic annotation (unreviewed entries).

Member: preQ1 synthase (EC 1.7.1.13). Genes: queF (IQ249_18340, A0A8J7DYG8)
  7-aminomethyl-7-carbaguanine + 2 NADP(+) = 7-cyano-7-carbaguanine + 2 NADPH + 3 H(+) [RHEA:13409]
Member: tRNA-guanosine(34) preQ1 transglycosylase (EC 2.4.2.29). Genes: tgt (IQ249_03970, A0A8J7B0N9)
  7-aminomethyl-7-carbaguanine + guanosine(34) in tRNA = 7-aminomethyl-7-carbaguanosine(34) in tRNA + guanine [RHEA:24104]
Member: S-adenosylmethionine:tRNA ribosyltransferase-isomerase (EC 2.4.99.17). Genes: queA (IQ249_17040, A0A8J7DY57)
  7-aminomethyl-7-carbaguanosine(34) in tRNA + S-adenosyl-L-methionine = epoxyqueuosine(34) in tRNA + adenine + L-methionine + 2 H(+) [RHEA:32155]
Member: epoxyqueuosine reductase (EC 1.17.99.6). Genes: queG (IQ249_07355, A0A8J7DVD4)
  epoxyqueuosine(34) in tRNA + AH2 = queuosine(34) in tRNA + A + H2O [RHEA:32159]
